maker-scaffold10196-snap-gene-0.15 targets (part 3 of 5)
Castanea mollissima, PlantRegMap

Genes with the motif in their promoter, continued:
g60429, g6043, g60430, g60436, g6044, g6046, g60537, g60565, g60584, g6063, g60631, g60638, g60646, g60652, g60692, g6070, g60712, g60768, g60817, g60821, g60839, g60844, g60881, g60900, g60902,
g60916, g60930, g60932, g60939, g60947, g60997, g61008, g6101, g61017, g61020, g61065, g61091, g61117, g61127, g61132, g6117, g61203, g61224, g61241, g61260, g61273, g61278, g6129, g61292, g61295,
g61297, g61301, g61307, g61346, g6135, g61350, g61361, g6139, g61395, g61399, g61447, g6145, g6147, g61505, g61529, g61552, g61553, g61564, g61566, g6158, g61581, g61591, g61605, g61635, g61679,
g61693, g617, g61702, g6171, g61745, g61753, g61757, g61773, g61795, g61847, g61855, g61860, g61868, g61887, g61902, g61928, g62048, g62074, g62084, g62115, g62118, g62143, g62158, g62161, g62162,
g62166, g6217, g62172, g62177, g62210, g62237, g62294, g62307, g62362, g62396, g6240, g62418, g62440, g62442, g62448, g62516, g62601, g62634, g62635, g62670, g62672, g62674, g62686, g62692, g6271,
g62722, g62723, g62725, g62733, g62737, g62753, g62789, g62791, g62794, g62800, g62859, g62863, g62867, g62868, g62933, g62934, g62948, g62966, g62994, g63002, g63008, g63022, g63049, g63067, g631,
g6311, g63115, g63125, g63169, g63204, g63211, g63225, g63227, g63228, g63259, g63278, g6330, g63329, g63373, g63383, g63391, g63402, g63404, g63429, g63439, g63460, g63526, g63528, g63549, g6359,
g63596, g63628, g63663, g63680, g63739, g63794, g63810, g63815, g63821, g6383, g63941, g63943, g63957, g63972, g64026, g64032, g64086, g64098, g6411, g64128, g6417, g64182, g64202, g6421, g64252,
g64261, g6428, g64333, g64336, g64359, g64366, g64372, g64404, g64407, g64497, g6450, g64502, g64559, g64597, g6461, g64655, g64675, g64693, g64703, g64706, g6475, g6476, g6478, g64796, g64809,
g6482, g64835, g64852, g64868, g64870, g64878, g64879, g64890, g64893, g64901, g6492, g64927, g64965, g6498, g64992, g64993, g64999, g65018, g65021, g65069, g6508, g65085, g65137, g65162, g65184,
g65235, g65236, g65249, g65253, g65278, g65280, g65282, g65289, g65305, g65347, g65357, g65363, g65381, g65413, g65420, g65433, g65522, g65546, g65554, g65589, g6559, g65633, g65646, g65704, g65743,
g65805, g65882, g65894, g65921, g65946, g65993, g66005, g66033, g66074, g6608, g6610, g66120, g6615, g66188, g66202, g66206, g66252, g66265, g66279, g66290, g66291, g66313, g66322, g66325, g66363,
g66388, g66390, g66393, g66504, g66508, g66526, g66537, g66545, g66560, g66614, g66619, g66654, g6670, g66713, g66740, g66747, g66781, g66782, g66795, g66819, g66823, g66824, g66863, g66886, g66890,
g66939, g66945, g66978, g66995, g6702, g67041, g67058, g67064, g671, g67201, g67202, g67207, g67222, g67232, g67252, g67283, g67312, g67316, g67404, g67407, g67433, g67496, g67497, g67498, g675,
g67526, g67580, g67587, g67604, g67621, g67675, g67686, g67705, g67731, g67750, g67763, g6777, g67781, g67800, g67820, g67822, g67823, g67840, g67888, g67925, g67936, g67951, g67955, g67976, g67981,
g680, g68011, g6802, g6804, g68067, g68075, g68083, g68125, g68140, g68144, g68150, g68185, g6822, g68232, g68235, g68338, g68351, g68418, g68453, g68481, g68486, g6850, g68510, g68553, g68555,
g68568, g68595, g68610, g68618, g68630, g68649, g68656, g68689, g68705, g68707, g68713, g68829, g68839, g68876, g68918, g68919, g68921, g68922, g68978, g68990, g68996, g69004, g69017, g69056, g6907,
g69070, g69110, g69113, g6921, g6924, g6925, g69259, g6926, g69263, g69268, g69275, g69288, g69310, g69359, g69367, g69404, g69412, g69433, g69468, g6947, g69470, g69484, g69577, g69684, g69695,
g69714, g69718, g69732, g69789, g698, g69800, g69815, g6986, g69870, g69886, g69900, g69925, g69937, g700, g7005, g70091, g70106, g7012, g70135, g70144, g70253, g70257, g70273, g70278, g70279,
g70375, g70384, g704, g70406, g7043, g70434, g70442, g70478, g7050, g70509, g70533, g70545, g70568, g70581, g70584, g70629, g70650, g70684, g70708, g70755, g70828, g70933, g70934, g70964, g70972,
g71005, g71015, g71027, g71031, g71040, g71089, g7109, g71100, g71152, g71157, g71206, g71212, g71281, g71284, g71285, g71300, g71305, g71348, g7136, g71370, g71378, g7139, g71460, g71463, g71494,
g71586, g71588, g7160, g71601, g71624, g71639, g71777, g71796, g71822, g71913, g71959, g7196, g72013, g72038, g72083, g72086, g72118, g7219, g72195, g72237, g72267, g72271, g72275, g72338, g72439,
g72440, g72465, g72466, g72487, g72499, g72516, g7252, g72582, g72681, g72687, g7271, g7274, g72781, g72782, g72796, g72838, g72865, g72880, g72931, g72937, g72949, g72994, g73062, g73065, g73092,
g73111, g73128, g73235, g73270, g73286, g73293, g73303, g73339, g73394, g73399, g73406, g73439, g73455, g73479, g73499, g73517, g73538, g7360, g73625, g73633, g73659, g73670, g73697, g73707, g73724,
g73740, g73755, g73756, g73763, g73826, g7383, g73835, g73890, g73891, g73900, g73927, g73973, g73974, g74022, g74089, g74140, g74151, g74153, g74170, g7420, g74259, g74278, g74305, g74378, g7442,
g7444, g74485, g74509, g74579, g74641, g74666, g74669, g74686, g74687, g74756, g74758, g74782, g74794, g74796, g74818, g74819, g74836, g74837, g74880, g74881, g74899, g7492, g74945, g74963, g74974,
g75, g75053, g75069, g75077, g75088, g75094, g75142, g75224, g75226, g75252, g75263, g75288, g75296, g75338, g75363, g75412, g75416, g75425, g75453, g75472, g75476, g75477, g75497, g75513, g75550,
g75558, g75585, g75587, g75597, g75613, g75631, g75676, g75686, g75699, g75728, g75738, g75799, g758, g75811, g75848, g75850, g75851, g7588, g75906, g75967, g75968, g75969, g75997, g76, g76002,
g76008, g76040, g76123, g76136, g76137, g7618, g76198, g76234, g76235, g76259, g76271, g76287, g76330, g76337, g76422, g76443, g76472, g76473, g76496, g76549, g76597, g76605, g76675, g76692, g76727,
g76753, g76757, g76762, g76786, g76860, g76892, g769, g76920, g76927, g7698, g76980, g77035, g77065, g77091, g7714, g77164, g77206, g77217, g77222, g77243, g77244, g77257, g77258, g77282, g77283,
g77299, g77311, g7734, g77363, g7741, g77418, g77436, g77437, g77458, g77461, g77468, g77487, g77488, g77525, g77588, g7760, g77610, g77615, g77631, g7773, g77741, g77763, g77792, g77845, g77858,
g77862, g77982, g77983, g77994, g78015, g78016, g78021, g78100, g78105, g78155, g78191, g78257, g78265, g78275, g78299, g78355, g78374, g78424, g7847, g78471, g78601, g78604, g78691, g78753, g7876,
g78762, g7879, g78842, g78845, g7885, g78858, g78859, g78860, g78861, g7888, g78889, g78925, g78959, g78974, g79017, g79053, g79076, g79077, g79139, g7914, g79169, g79218, g79283, g7929, g79294,
g79310, g79379, g79383, g79388, g79412, g79420, g79504, g7951, g79528, g79571, g79588, g79600, g7961, g79642, g79687, g79691, g79710, g79722, g79796, g79805, g79876, g79892, g79920, g7998, g8,
g80014, g80019, g80057, g80118, g80153, g80217, g8022, g80273, g80281, g80297, g80299, g80301, g8040, g8044, g8080, g8089, g8092, g8097, g8104, g8136, g8143, g8197, g8206, g8208, g8246,
g8297, g8305, g8318, g8395, g8479, g8481, g8492, g8503, g851, g8512, g8542, g8563, g8585, g8600, g8601, g8602, g8625, g8627, g8641, g8661, g8667, g8669, g8680, g8689, g8725,
g8755, g8788, g8811, g8833, g8852, g8857, g8868, g888, g8892, g8936, g8944, g8948, g8953, g8966, g8977, g9021, g9040, g9041, g9047, g9060, g9090, g9105, g9109, g9124, g9151,
g918, g9233, g9234, g9283, g932, g9327, g9332, g9400, g9402, g9422, g948, g9481, g9488, g9503, g9516, g9556, g9558, g9576, g9636, g964, g9652, g9658, g9677, g972, g9726,
g9742, g975, g9760, g9764, g9765, g9772, g978, g9801, g9814, g9816, g983, g9839, g9872, g9886, g9889, g9895, g9929, g9933, g9950, g9954, g9974, maker-scaffold00001-augustus-gene-0.20, maker-scaffold00001-augustus-gene-1.54, maker-scaffold00001-snap-gene-1.55, maker-scaffold00002-augustus-gene-0.39,
maker-scaffold00002-snap-gene-3.26, maker-scaffold00003-snap-gene-0.41, maker-scaffold00005-augustus-gene-0.26, maker-scaffold00008-snap-gene-1.33, maker-scaffold00009-snap-gene-0.40, maker-scaffold00011-snap-gene-0.30, maker-scaffold00013-augustus-gene-0.31, maker-scaffold00013-snap-gene-0.34, maker-scaffold00017-snap-gene-1.64, maker-scaffold00019-snap-gene-2.16, maker-scaffold00020-augustus-gene-1.53, maker-scaffold00024-augustus-gene-1.50, maker-scaffold00025-snap-gene-1.39, maker-scaffold00025-snap-gene-1.40, maker-scaffold00027-augustus-gene-0.31, maker-scaffold00028-augustus-gene-0.47, maker-scaffold00029-augustus-gene-0.30, maker-scaffold00029-augustus-gene-0.34, maker-scaffold00029-augustus-gene-1.37, maker-scaffold00030-snap-gene-2.13, maker-scaffold00037-augustus-gene-2.12, maker-scaffold00040-snap-gene-0.45, maker-scaffold00040-snap-gene-2.16, maker-scaffold00041-snap-gene-0.46, maker-scaffold00046-augustus-gene-1.28,
maker-scaffold00049-augustus-gene-1.45, maker-scaffold00049-snap-gene-0.37, maker-scaffold00050-snap-gene-0.38, maker-scaffold00054-augustus-gene-1.41, maker-scaffold00057-snap-gene-0.53, maker-scaffold00058-augustus-gene-1.27, maker-scaffold00059-augustus-gene-1.43, maker-scaffold00059-augustus-gene-1.44, maker-scaffold00061-snap-gene-0.34, maker-scaffold00063-snap-gene-1.49, maker-scaffold00063-snap-gene-1.52, maker-scaffold00066-augustus-gene-0.49, maker-scaffold00066-augustus-gene-1.28, maker-scaffold00068-augustus-gene-1.31, maker-scaffold00069-snap-gene-1.72, maker-scaffold00071-augustus-gene-1.29, maker-scaffold00073-augustus-gene-0.22, maker-scaffold00074-snap-gene-0.36, maker-scaffold00075-snap-gene-0.39, maker-scaffold00076-augustus-gene-1.45, maker-scaffold00076-snap-gene-1.52, maker-scaffold00077-snap-gene-1.32, maker-scaffold00078-augustus-gene-1.46, maker-scaffold00084-snap-gene-0.31, maker-scaffold00085-augustus-gene-1.38,
maker-scaffold00086-snap-gene-1.58, maker-scaffold00097-augustus-gene-0.33, maker-scaffold00098-augustus-gene-1.25, maker-scaffold00102-snap-gene-1.29, maker-scaffold00103-augustus-gene-0.24, maker-scaffold00103-snap-gene-1.34, maker-scaffold00104-augustus-gene-1.44, maker-scaffold00104-augustus-gene-1.45, maker-scaffold00112-augustus-gene-0.20, maker-scaffold00112-augustus-gene-1.37, maker-scaffold00122-augustus-gene-1.33, maker-scaffold00125-snap-gene-1.31, maker-scaffold00127-snap-gene-1.20, maker-scaffold00128-augustus-gene-1.29, maker-scaffold00133-snap-gene-0.41, maker-scaffold00134-augustus-gene-1.24, maker-scaffold00135-snap-gene-1.37, maker-scaffold00138-augustus-gene-0.39, maker-scaffold00141-snap-gene-0.36, maker-scaffold00145-augustus-gene-1.19, maker-scaffold00146-snap-gene-1.21, maker-scaffold00149-snap-gene-1.36, maker-scaffold00152-snap-gene-1.26, maker-scaffold00156-augustus-gene-0.29, maker-scaffold00157-augustus-gene-0.49,
maker-scaffold00158-augustus-gene-0.43, maker-scaffold00160-snap-gene-1.17, maker-scaffold00175-snap-gene-0.42, maker-scaffold00176-snap-gene-1.27, maker-scaffold00180-augustus-gene-1.13, maker-scaffold00181-augustus-gene-0.32, maker-scaffold00183-augustus-gene-0.33, maker-scaffold00183-augustus-gene-0.35, maker-scaffold00183-snap-gene-1.25, maker-scaffold00186-snap-gene-0.41, maker-scaffold00186-snap-gene-0.44, maker-scaffold00190-snap-gene-0.37, maker-scaffold00197-augustus-gene-0.26, maker-scaffold00198-snap-gene-1.27, maker-scaffold00199-snap-gene-0.30, maker-scaffold00200-snap-gene-1.6, maker-scaffold00202-augustus-gene-0.27, maker-scaffold00207-snap-gene-0.26, maker-scaffold00209-snap-gene-0.38, maker-scaffold00210-snap-gene-1.25, maker-scaffold00215-snap-gene-1.20, maker-scaffold00217-snap-gene-0.36, maker-scaffold00219-augustus-gene-1.12, maker-scaffold00221-augustus-gene-1.26, maker-scaffold00228-snap-gene-1.40,
maker-scaffold00229-snap-gene-0.48, maker-scaffold00230-augustus-gene-1.26, maker-scaffold00234-augustus-gene-1.20, maker-scaffold00235-augustus-gene-0.29, maker-scaffold00235-augustus-gene-1.25, maker-scaffold00236-snap-gene-0.29, maker-scaffold00237-augustus-gene-0.28, maker-scaffold00239-snap-gene-0.45, maker-scaffold00243-snap-gene-0.30, maker-scaffold00251-snap-gene-1.28, maker-scaffold00256-augustus-gene-0.32, maker-scaffold00257-snap-gene-0.46, maker-scaffold00258-augustus-gene-0.42, maker-scaffold00261-augustus-gene-0.29, maker-scaffold00263-snap-gene-1.33, maker-scaffold00269-snap-gene-0.34, maker-scaffold00273-augustus-gene-0.21, maker-scaffold00273-augustus-gene-1.11, maker-scaffold00281-augustus-gene-0.33, maker-scaffold00282-snap-gene-0.44, maker-scaffold00283-augustus-gene-0.41, maker-scaffold00292-augustus-gene-1.20, maker-scaffold00300-snap-gene-1.26, maker-scaffold00301-augustus-gene-0.41, maker-scaffold00301-augustus-gene-1.17,
maker-scaffold00302-snap-gene-1.27, maker-scaffold00317-snap-gene-1.21, maker-scaffold00319-augustus-gene-0.38, maker-scaffold00321-augustus-gene-0.29, maker-scaffold00321-snap-gene-1.11, maker-scaffold00324-snap-gene-0.45, maker-scaffold00325-snap-gene-0.41, maker-scaffold00326-snap-gene-0.39, maker-scaffold00329-augustus-gene-1.22, maker-scaffold00333-snap-gene-0.35, maker-scaffold00344-augustus-gene-0.29, maker-scaffold00345-augustus-gene-0.38, maker-scaffold00345-snap-gene-0.42, maker-scaffold00348-augustus-gene-0.36, maker-scaffold00358-augustus-gene-0.44, maker-scaffold00364-augustus-gene-0.51, maker-scaffold00364-snap-gene-0.53, maker-scaffold00372-snap-gene-0.41, maker-scaffold00378-augustus-gene-0.36, maker-scaffold00389-augustus-gene-1.14, maker-scaffold00391-augustus-gene-1.20, maker-scaffold00393-augustus-gene-1.10, maker-scaffold00393-snap-gene-0.32, maker-scaffold00395-snap-gene-1.22, maker-scaffold00396-snap-gene-0.34,
maker-scaffold00400-snap-gene-0.50, maker-scaffold00403-augustus-gene-0.23, maker-scaffold00407-snap-gene-1.26, maker-scaffold00411-augustus-gene-0.23, maker-scaffold00413-snap-gene-0.45, maker-scaffold00414-snap-gene-1.21, maker-scaffold00417-augustus-gene-0.26, maker-scaffold00418-snap-gene-0.54, maker-scaffold00423-snap-gene-0.32, maker-scaffold00427-augustus-gene-0.38, maker-scaffold00431-snap-gene-0.27, maker-scaffold00433-snap-gene-1.14, maker-scaffold00441-augustus-gene-1.20, maker-scaffold00448-augustus-gene-1.15, maker-scaffold00450-augustus-gene-1.15, maker-scaffold00458-augustus-gene-0.36, maker-scaffold00463-snap-gene-0.33, maker-scaffold00467-snap-gene-0.38, maker-scaffold00467-snap-gene-1.14, maker-scaffold00468-augustus-gene-1.4, maker-scaffold00470-augustus-gene-0.53, maker-scaffold00479-augustus-gene-0.29, maker-scaffold00486-snap-gene-0.45, maker-scaffold00487-snap-gene-0.35, maker-scaffold00487-snap-gene-1.10,
maker-scaffold00491-augustus-gene-1.11, maker-scaffold00491-snap-gene-0.44, maker-scaffold00491-snap-gene-1.13, maker-scaffold00492-snap-gene-0.41, maker-scaffold00493-snap-gene-0.33, maker-scaffold00506-snap-gene-0.31, maker-scaffold00513-augustus-gene-1.16, maker-scaffold00514-augustus-gene-0.31, maker-scaffold00517-snap-gene-0.36, maker-scaffold00522-snap-gene-0.41, maker-scaffold00522-snap-gene-0.44, maker-scaffold00522-snap-gene-1.14, maker-scaffold00531-augustus-gene-1.12, maker-scaffold00566-augustus-gene-1.8, maker-scaffold00571-augustus-gene-0.33, maker-scaffold00572-augustus-gene-0.28, maker-scaffold00574-augustus-gene-0.29, maker-scaffold00575-augustus-gene-0.28, maker-scaffold00578-augustus-gene-1.8, maker-scaffold00581-augustus-gene-0.25, maker-scaffold00589-augustus-gene-0.56, maker-scaffold00598-snap-gene-0.53, maker-scaffold00600-snap-gene-1.15, maker-scaffold00618-augustus-gene-0.44, maker-scaffold00621-snap-gene-0.41,
maker-scaffold00621-snap-gene-0.43, maker-scaffold00626-augustus-gene-0.43, maker-scaffold00640-augustus-gene-0.46, maker-scaffold00642-augustus-gene-0.48, maker-scaffold00642-augustus-gene-0.52, maker-scaffold00644-augustus-gene-0.49, maker-scaffold00645-augustus-gene-0.39, maker-scaffold00645-augustus-gene-0.40, maker-scaffold00645-snap-gene-0.41, maker-scaffold00648-snap-gene-0.57, maker-scaffold00651-snap-gene-0.49, maker-scaffold00652-snap-gene-0.47, maker-scaffold00653-augustus-gene-0.44, maker-scaffold00654-snap-gene-0.48, maker-scaffold00655-snap-gene-0.61, maker-scaffold00657-snap-gene-0.39, maker-scaffold00664-augustus-gene-0.27, maker-scaffold00665-augustus-gene-0.29, maker-scaffold00668-snap-gene-0.45, maker-scaffold00672-augustus-gene-0.33, maker-scaffold00676-augustus-gene-0.35, maker-scaffold00681-snap-gene-0.21, maker-scaffold00683-augustus-gene-0.36, maker-scaffold00684-snap-gene-0.56, maker-scaffold00685-augustus-gene-0.35,
maker-scaffold00687-augustus-gene-0.35, maker-scaffold00692-snap-gene-0.34, maker-scaffold00695-augustus-gene-0.32, maker-scaffold00695-snap-gene-0.43, maker-scaffold00699-snap-gene-0.66, maker-scaffold00700-augustus-gene-0.43, maker-scaffold00704-augustus-gene-0.36, maker-scaffold00707-snap-gene-0.44, maker-scaffold00723-augustus-gene-0.42, maker-scaffold00724-snap-gene-0.50, maker-scaffold00727-augustus-gene-0.41, maker-scaffold00728-augustus-gene-0.32, maker-scaffold00737-augustus-gene-0.36, maker-scaffold00738-snap-gene-0.33, maker-scaffold00741-augustus-gene-0.33, maker-scaffold00744-snap-gene-0.62, maker-scaffold00747-snap-gene-0.48, maker-scaffold00747-snap-gene-0.50, maker-scaffold00749-augustus-gene-0.30, maker-scaffold00761-augustus-gene-0.50, maker-scaffold00762-augustus-gene-0.36, maker-scaffold00764-snap-gene-0.42, maker-scaffold00773-snap-gene-0.34, maker-scaffold00779-augustus-gene-0.31, maker-scaffold00780-snap-gene-0.47,
maker-scaffold00786-snap-gene-0.63, maker-scaffold00802-snap-gene-0.43, maker-scaffold00804-snap-gene-0.42, maker-scaffold00806-snap-gene-0.53, maker-scaffold00814-augustus-gene-0.29, maker-scaffold00814-snap-gene-0.37, maker-scaffold00814-snap-gene-0.38, maker-scaffold00817-snap-gene-0.52, maker-scaffold00821-augustus-gene-0.36, maker-scaffold00830-augustus-gene-0.44, maker-scaffold00832-snap-gene-0.68, maker-scaffold00832-snap-gene-0.69, maker-scaffold00834-augustus-gene-0.36, maker-scaffold00847-augustus-gene-0.34, maker-scaffold00851-augustus-gene-0.48, maker-scaffold00858-snap-gene-0.37, maker-scaffold00859-augustus-gene-0.54, maker-scaffold00862-augustus-gene-0.47, maker-scaffold00866-snap-gene-0.45, maker-scaffold00870-augustus-gene-0.29, maker-scaffold00880-snap-gene-0.43, maker-scaffold00893-snap-gene-0.27, maker-scaffold00894-augustus-gene-0.35, maker-scaffold00897-augustus-gene-0.31, maker-scaffold00910-snap-gene-0.45,
maker-scaffold00910-snap-gene-0.48, maker-scaffold00911-snap-gene-0.66, maker-scaffold00916-augustus-gene-0.34, maker-scaffold00923-snap-gene-0.40, maker-scaffold00927-augustus-gene-0.49, maker-scaffold00939-snap-gene-0.45, maker-scaffold00941-augustus-gene-0.29, maker-scaffold00957-augustus-gene-0.41, maker-scaffold00960-snap-gene-0.39, maker-scaffold00965-augustus-gene-0.44, maker-scaffold00987-augustus-gene-0.34, maker-scaffold00988-augustus-gene-0.38, maker-scaffold00996-augustus-gene-0.39, maker-scaffold01001-augustus-gene-0.35, maker-scaffold01006-snap-gene-0.25, maker-scaffold01007-augustus-gene-0.35, maker-scaffold01008-augustus-gene-0.41, maker-scaffold01014-snap-gene-0.42, maker-scaffold01029-snap-gene-0.40, maker-scaffold01035-augustus-gene-0.31, maker-scaffold01044-augustus-gene-0.23, maker-scaffold01056-augustus-gene-0.34, maker-scaffold01056-snap-gene-0.39, maker-scaffold01059-augustus-gene-0.21, maker-scaffold01061-augustus-gene-0.28,
maker-scaffold01074-snap-gene-0.36, maker-scaffold01081-augustus-gene-0.39, maker-scaffold01089-snap-gene-0.46, maker-scaffold01095-augustus-gene-0.36, maker-scaffold01105-augustus-gene-0.40, maker-scaffold01111-augustus-gene-0.32, maker-scaffold01115-snap-gene-0.40, maker-scaffold01118-snap-gene-0.43, maker-scaffold01123-snap-gene-0.38, maker-scaffold01138-augustus-gene-0.30, maker-scaffold01162-augustus-gene-0.27, maker-scaffold01164-augustus-gene-0.29, maker-scaffold01170-augustus-gene-0.32, maker-scaffold01171-augustus-gene-0.24, maker-scaffold01178-augustus-gene-0.35, maker-scaffold01178-augustus-gene-0.36, maker-scaffold01178-snap-gene-0.39, maker-scaffold01179-augustus-gene-0.44, maker-scaffold01190-snap-gene-0.35, maker-scaffold01192-snap-gene-0.21, maker-scaffold01194-augustus-gene-0.40, maker-scaffold01198-augustus-gene-0.28, maker-scaffold01199-snap-gene-0.29, maker-scaffold01202-augustus-gene-0.28, maker-scaffold01205-augustus-gene-0.25,
maker-scaffold01209-snap-gene-0.39, maker-scaffold01220-augustus-gene-0.21, maker-scaffold01223-augustus-gene-0.26, maker-scaffold01223-snap-gene-0.30, maker-scaffold01232-augustus-gene-0.22, maker-scaffold01232-snap-gene-0.23, maker-scaffold01233-augustus-gene-0.26, maker-scaffold01251-snap-gene-0.42, maker-scaffold01252-snap-gene-0.48, maker-scaffold01253-snap-gene-0.29, maker-scaffold01255-augustus-gene-0.26, maker-scaffold01259-augustus-gene-0.31, maker-scaffold01259-augustus-gene-0.34, maker-scaffold01259-augustus-gene-0.35, maker-scaffold01268-snap-gene-0.36, maker-scaffold01269-augustus-gene-0.40, maker-scaffold01271-augustus-gene-0.41, maker-scaffold01271-augustus-gene-0.43, maker-scaffold01271-snap-gene-0.49, maker-scaffold01286-snap-gene-0.17, maker-scaffold01299-snap-gene-0.24, maker-scaffold01311-augustus-gene-0.28, maker-scaffold01313-snap-gene-0.47, maker-scaffold01314-snap-gene-0.32, maker-scaffold01317-snap-gene-0.37,
maker-scaffold01318-snap-gene-0.38, maker-scaffold01338-augustus-gene-0.35, maker-scaffold01338-snap-gene-0.40, maker-scaffold01338-snap-gene-0.43, maker-scaffold01345-snap-gene-0.42, maker-scaffold01345-snap-gene-0.43, maker-scaffold01350-augustus-gene-0.29, maker-scaffold01353-augustus-gene-0.38, maker-scaffold01364-snap-gene-0.46, maker-scaffold01367-augustus-gene-0.38, maker-scaffold01373-augustus-gene-0.36, maker-scaffold01391-augustus-gene-0.13, maker-scaffold01403-snap-gene-0.33, maker-scaffold01415-snap-gene-0.32, maker-scaffold01422-augustus-gene-0.22, maker-scaffold01422-augustus-gene-0.24, maker-scaffold01425-snap-gene-0.51, maker-scaffold01426-augustus-gene-0.28, maker-scaffold01427-snap-gene-0.30, maker-scaffold01430-augustus-gene-0.42, maker-scaffold01440-augustus-gene-0.31, maker-scaffold01451-snap-gene-0.32, maker-scaffold01452-augustus-gene-0.29, maker-scaffold01457-snap-gene-0.47, maker-scaffold01459-snap-gene-0.19,
maker-scaffold01460-augustus-gene-0.26, maker-scaffold01463-snap-gene-0.37, maker-scaffold01466-snap-gene-0.33, maker-scaffold01469-augustus-gene-0.27, maker-scaffold01473-augustus-gene-0.30, maker-scaffold01481-augustus-gene-0.22, maker-scaffold01488-augustus-gene-0.36, maker-scaffold01494-augustus-gene-0.32, maker-scaffold01497-augustus-gene-0.33, maker-scaffold01502-snap-gene-0.34, maker-scaffold01508-augustus-gene-0.34, maker-scaffold01517-augustus-gene-0.23, maker-scaffold01522-augustus-gene-0.29, maker-scaffold01524-augustus-gene-0.26, maker-scaffold01542-snap-gene-0.48, maker-scaffold01545-augustus-gene-0.17, maker-scaffold01567-augustus-gene-0.21, maker-scaffold01584-augustus-gene-0.28, maker-scaffold01606-augustus-gene-0.27, maker-scaffold01609-snap-gene-0.41, maker-scaffold01610-augustus-gene-0.42, maker-scaffold01611-snap-gene-0.32, maker-scaffold01619-snap-gene-0.31, maker-scaffold01626-augustus-gene-0.17, maker-scaffold01631-augustus-gene-0.38,
maker-scaffold01633-augustus-gene-0.20, maker-scaffold01634-snap-gene-0.14, maker-scaffold01638-augustus-gene-0.34, maker-scaffold01653-augustus-gene-0.32, maker-scaffold01654-augustus-gene-0.23, maker-scaffold01656-snap-gene-0.33, maker-scaffold01657-snap-gene-0.23, maker-scaffold01665-snap-gene-0.18, maker-scaffold01666-snap-gene-0.26, maker-scaffold01671-snap-gene-0.17, maker-scaffold01677-snap-gene-0.34, maker-scaffold01684-augustus-gene-0.32, maker-scaffold01684-snap-gene-0.35, maker-scaffold01692-snap-gene-0.26, maker-scaffold01708-augustus-gene-0.20, maker-scaffold01712-snap-gene-0.22, maker-scaffold01721-snap-gene-0.25, maker-scaffold01727-augustus-gene-0.33, maker-scaffold01735-augustus-gene-0.32, maker-scaffold01741-augustus-gene-0.21, maker-scaffold01748-augustus-gene-0.27, maker-scaffold01748-augustus-gene-0.29, maker-scaffold01756-snap-gene-0.31, maker-scaffold01758-snap-gene-0.33, maker-scaffold01780-snap-gene-0.19,
maker-scaffold01787-snap-gene-0.22, maker-scaffold01793-augustus-gene-0.18, maker-scaffold01794-snap-gene-0.42, maker-scaffold01802-snap-gene-0.32, maker-scaffold01812-snap-gene-0.37, maker-scaffold01814-snap-gene-0.34, maker-scaffold01818-snap-gene-0.28, maker-scaffold01822-snap-gene-0.29, maker-scaffold01822-snap-gene-0.32, maker-scaffold01823-augustus-gene-0.19, maker-scaffold01827-augustus-gene-0.26, maker-scaffold01828-augustus-gene-0.22, maker-scaffold01833-augustus-gene-0.27, maker-scaffold01847-augustus-gene-0.20, maker-scaffold01848-snap-gene-0.42, maker-scaffold01849-augustus-gene-0.29, maker-scaffold01856-augustus-gene-0.26, maker-scaffold01863-snap-gene-0.21, maker-scaffold01885-snap-gene-0.40, maker-scaffold01887-augustus-gene-0.21, maker-scaffold01893-augustus-gene-0.33, maker-scaffold01898-augustus-gene-0.31, maker-scaffold01905-snap-gene-0.29, maker-scaffold01911-augustus-gene-0.24, maker-scaffold01912-augustus-gene-0.26,
maker-scaffold01935-snap-gene-0.30, maker-scaffold01941-snap-gene-0.27, maker-scaffold01947-augustus-gene-0.37, maker-scaffold01948-augustus-gene-0.32, maker-scaffold01955-snap-gene-0.29, maker-scaffold01958-augustus-gene-0.22, maker-scaffold01958-snap-gene-0.26, maker-scaffold01958-snap-gene-0.27, maker-scaffold01965-snap-gene-0.31, maker-scaffold01978-snap-gene-0.27, maker-scaffold01987-augustus-gene-0.28, maker-scaffold01998-snap-gene-0.24, maker-scaffold02000-augustus-gene-0.33, maker-scaffold02001-augustus-gene-0.17, maker-scaffold02003-augustus-gene-0.24, maker-scaffold02009-augustus-gene-0.24, maker-scaffold02010-augustus-gene-0.17, maker-scaffold02011-augustus-gene-0.29, maker-scaffold02013-augustus-gene-0.12, maker-scaffold02016-snap-gene-0.26, maker-scaffold02026-augustus-gene-0.20, maker-scaffold02026-snap-gene-0.22, maker-scaffold02034-snap-gene-0.21, maker-scaffold02040-snap-gene-0.18, maker-scaffold02041-augustus-gene-0.36
